Organism: Geodermatophilus saharensis. Proteins placed by automatic annotation (unreviewed entries).

Sub-pathway: 5-aminolevulinate from L-glutamyl-tRNA(Glu)
Step 1 of 2: glutamyl-tRNA reductase (EC 1.2.1.70). Genes: hemA (SAMN04488107_0187, A0A238ZPJ0)
  (S)-4-amino-5-oxopentanoate + tRNA(Glu) + NADP(+) = L-glutamyl-tRNA(Glu) + NADPH + H(+) [RHEA:12344]
Step 2 of 2: glutamate-1-semialdehyde 2,1-aminomutase (EC 5.4.3.8). Genes: hemL (SAMN04488107_0192, A0A238ZPV8)
  (S)-4-amino-5-oxopentanoate = 5-aminolevulinate [RHEA:14265]

Sub-pathway: coproporphyrinogen-III from 5-aminolevulinate
Step 1 of 4: porphobilinogen synthase (EC 4.2.1.24). Genes: SAMN04488107_0190 (A0A238ZMS3)
  2 5-aminolevulinate = porphobilinogen + 2 H2O + H(+) [RHEA:24064]
Step 4 of 4: uroporphyrinogen decarboxylase (EC 4.1.1.37). Genes: hemE (SAMN04488107_2348, A0A239E2B7)
  uroporphyrinogen III + 4 H(+) = coproporphyrinogen III + 4 CO2 [RHEA:19865]

Pathway: protoporphyrin-IX biosynthesis (porphyrin-containing compound metabolism) in Geodermatophilus saharensis.
